Organism: Zea mays
Source: MapMan bin assignment (PLAZA 5.0)

Steroid 3-dehydrogenase (1):
LOC103647105

3-epi-6-deoxocathasterone 23-monooxygenase (2):
- LOC103630138 (cytochrome P450 90D2)
- LOC100384722 (putative cytochrome P450 superfamily protein)

6-deoxocastasterone 6-oxidase (1):
- LOC100193331 (putative cytochrome P450 superfamily protein)

MapMan bin: Phytohormone action > brassinosteroid > biosynthesis
Identifier: 11.3.1
Parent bin: Phytohormone action > brassinosteroid
Child terms with annotated genes: Phytohormone action > brassinosteroid > biosynthesis > steroid 3-dehydrogenase (CPD) (1); Phytohormone action > brassinosteroid > biosynthesis > 3-epi-6-deoxocathasterone 23-monooxygenase (2); Phytohormone action > brassinosteroid > biosynthesis > 6-deoxocastasterone 6-oxidase (BR6OX) (1)
